A KEGG organism pathway
Organism: Flagellimonas marinaquae (Prokaryotes > Bacteria > Bacteroidota > Flagellimonas)
Genes are placed on KEGG's reference pathway by orthology. The organism may not use every step.

Reaction sequence 1
1) Chorismate => Anthranilate. Chorismate + Ammonia <=> Anthranilate + Pyruvate + H2O (R00985, EC 4.1.3.27). Catalysed by anthranilate synthase component I: LDL77_13315; anthranilate synthase component II: LDL77_13310. Alternatively: Chorismate + L-Glutamine <=> Anthranilate + Pyruvate + L-Glutamate (R00986, EC 4.1.3.27). Catalysed by anthranilate synthase component I: LDL77_13315; anthranilate synthase component II: LDL77_13310.
2) Anthranilate <=> N-(5-Phospho-D-ribosyl)anthranilate. N-(5-Phospho-D-ribosyl)anthranilate + Diphosphate <=> Anthranilate + 5-Phospho-alpha-D-ribose 1-diphosphate (R01073, EC 2.4.2.18). Catalysed by anthranilate phosphoribosyltransferase: trpD (LDL77_13305).
3) N-(5-Phospho-D-ribosyl)anthranilate <=> 1-(2-Carboxyphenylamino)-1-deoxy-D-ribulose 5-phosphate (R03509, EC 5.3.1.24). Catalysed by phosphoribosylanthranilate isomerase: LDL77_13295.
4) 1-(2-Carboxyphenylamino)-1-deoxy-D-ribulose 5-phosphate <=> Indoleglycerol phosphate. 1-(2-Carboxyphenylamino)-1-deoxy-D-ribulose 5-phosphate <=> Indoleglycerol phosphate + CO2 + H2O (R03508, EC 4.1.1.48). Catalysed by indole-3-glycerol phosphate synthase: trpC (LDL77_13300).
5) Indoleglycerol phosphate <=> L-Tryptophan. L-Serine + Indoleglycerol phosphate <=> L-Tryptophan + D-Glyceraldehyde 3-phosphate + H2O (R02722, EC 4.2.1.20). Catalysed by tryptophan synthase alpha chain: trpA (LDL77_13285); tryptophan synthase beta chain: trpB (LDL77_13290).

Reaction sequence 2 (genes listed for only part of it)
1) Phosphoenolpyruvate + D-Erythrose 4-phosphate => 2-Dehydro-3-deoxy-D-arabino-heptonate 7-phosphate. Reaction R01826. No gene is listed for this step.
2) 2-Dehydro-3-deoxy-D-arabino-heptonate 7-phosphate => 3-Dehydroquinate. 2-Dehydro-3-deoxy-D-arabino-heptonate 7-phosphate <=> 3-Dehydroquinate + Orthophosphate (R03083, EC 4.2.3.4). Catalysed by 3-dehydroquinate synthase: aroB (LDL77_17980).
3) 3-Dehydroquinate <=> 3-Dehydroshikimate. 3-Dehydroquinate <=> 3-Dehydroshikimate + H2O (R03084, EC 4.2.1.10). Catalysed by 3-dehydroquinate dehydratase II: aroQ (LDL77_14445).
4) 3-Dehydroshikimate <=> Shikimate. Reaction R02413. No gene is listed for this step.
5) Shikimate => Shikimate 3-phosphate. ATP + Shikimate <=> ADP + Shikimate 3-phosphate (R02412, EC 2.7.1.71). Catalysed by shikimate kinase: LDL77_14055.
6) Shikimate 3-phosphate <=> 5-O-(1-Carboxyvinyl)-3-phosphoshikimate. Phosphoenolpyruvate + Shikimate 3-phosphate <=> Orthophosphate + 5-O-(1-Carboxyvinyl)-3-phosphoshikimate (R03460, EC 2.5.1.19). Catalysed by 3-phosphoshikimate 1-carboxyvinyltransferase: LDL77_12540.
7) 5-O-(1-Carboxyvinyl)-3-phosphoshikimate => Chorismate. 5-O-(1-Carboxyvinyl)-3-phosphoshikimate <=> Chorismate + Orthophosphate (R01714, EC 4.2.3.5). Catalysed by chorismate synthase: aroC (LDL77_18625).

Reaction sequence 3
1) Chorismate <=> Prephenate (R01715, EC 5.4.99.5). Catalysed by chorismate mutase: LDL77_12510.
2) Prephenate => Phenylpyruvate. Prephenate <=> Phenylpyruvate + H2O + CO2 (R01373, EC 4.2.1.51). Catalysed by prephenate dehydratase: LDL77_12495.
3) Phenylpyruvate <=> L-Phenylalanine. L-Phenylalanine + 2-Oxoglutarate <=> Phenylpyruvate + L-Glutamate (R00694, EC 2.6.1.1, 2.6.1.9). Catalysed by aspartate aminotransferase: LDL77_12840, LDL77_13135; histidinol-phosphate aminotransferase: LDL77_07880, LDL77_11660, hisC (LDL77_18075).

Reaction sequence 4
1) Chorismate <=> Prephenate. Reaction R01715 (LDL77_12510), as in step 1 of reaction sequence 3.
2) Prephenate <=> 3-(4-Hydroxyphenyl)pyruvate. Prephenate + NAD+ <=> 3-(4-Hydroxyphenyl)pyruvate + CO2 + NADH + H+ (R01728, EC 1.3.1.12). Catalysed by prephenate dehydrogenase: LDL77_12505.
3) 3-(4-Hydroxyphenyl)pyruvate <=> L-Tyrosine. L-Tyrosine + 2-Oxoglutarate <=> 3-(4-Hydroxyphenyl)pyruvate + L-Glutamate (R00734, EC 2.6.1.1, 2.6.1.9). Catalysed by aspartate aminotransferase: LDL77_12840, LDL77_13135; histidinol-phosphate aminotransferase: LDL77_07880, LDL77_11660, hisC.

Further reactions
* L-Arogenate => L-Phenylalanine. L-Arogenate <=> L-Phenylalanine + H2O + CO2 (R00691, EC 4.2.1.51). Catalysed by prephenate dehydratase: LDL77_12495.
* Indoleglycerol phosphate <=> Indole. Indoleglycerol phosphate <=> Indole + D-Glyceraldehyde 3-phosphate (R02340, EC 4.2.1.20). Catalysed by tryptophan synthase alpha chain: trpA; tryptophan synthase beta chain: trpB.
* Indole => L-Tryptophan. L-Serine + Indole <=> L-Tryptophan + H2O (R00674, EC 4.2.1.20). Catalysed by tryptophan synthase alpha chain: trpA; tryptophan synthase beta chain: trpB.
* L-Phenylalanine => L-Tyrosine. Tetrahydrobiopterin + L-Phenylalanine + Oxygen <=> Dihydrobiopterin + L-Tyrosine + H2O (R01795, EC 1.14.16.1). Catalysed by phenylalanine-4-hydroxylase: LDL77_05865.

Name of this pathway: Phenylalanine, tyrosine and tryptophan biosynthesis - Flagellimonas marinaquae
KEGG pathway maqi00400
Class: Metabolism > Amino acid metabolism

Modules complete in this genome
* Tryptophan biosynthesis, chorismate => tryptophan (M00023)
